Pathway: Motor proteins - Petaurus breviceps papuanus (sugar glider)
KEGG pathway pbrv04814
Organism: Petaurus breviceps papuanus (sugar glider) (Eukaryotes > Animals > Mammals > other Metatheria)
Projected from a reference pathway through KEGG orthologs, so not all of it need apply to this organism.
Class: Cellular Processes > Cell motility

Genes
* DCTN1 (138149117): dynactin 1 [K04648]
* 138164246: actin, cytoplasmic 2-like [K05692]
* 138167851: LOW QUALITY PROTEIN: actin, cytoplasmic 1-like [K05692]
* 138168839: actin, cytoplasmic 2-like [K05692]
* MYL1 (138151673): myosin light chain 1 [K05738]
* TNNC1 (138167010): troponin C, slow skeletal and cardiac muscles [K05865]
* 138151099: tubulin alpha-8 chain [K07374]
* 138164673: tubulin alpha-1A chain [K07374]
* 138164679: tubulin alpha-1B chain [K07374]
* 138165900: tubulin alpha-8 chain [K07374]
* 138171337: tubulin alpha-3 chain [K07374]
* TUBA4A (138174309): tubulin alpha-4A chain [K07374]
* TUBB1 (138149462): tubulin beta [K07375]
* TUBB4B (138149570): tubulin beta [K07375]
* TUBB (138149949): tubulin beta [K07375]
* TUBB4A (138157358): tubulin beta [K07375]
* TUBB3 (138159512): tubulin beta [K07375]
* TUBB6 (138170353): tubulin beta [K07375]
* 138173540: tubulin beta [K07375]
* 138173547: tubulin beta [K07375]
* MYO3A (138159777): (RefSeq) myosin-IIIa [K08834; EC 2.7.11.1]
* TPM3 (138153645): tropomyosin 3 [K09290]
* MYL2 (138156232): myosin regulatory light chain 2 [K10351]
* MYH9 (138156629): myosin heavy chain 9/10/11/14 [K10352]
* MYH11 (138160008): myosin heavy chain 9/10/11/14 [K10352]
* MYH14 (138170846): myosin heavy chain 9/10/11/14 [K10352]
* MYH10 (138174014): myosin heavy chain 9/10/11/14 [K10352]
* ACTA1 (138143645): actin, alpha skeletal muscle [K10354]
* 138144795: actin, alpha skeletal muscle [K10354]
* MYO1B (138147611): myosin I [K10356]
* MYO1H (138156235): myosin I [K10356]
* MYO1A (138156267): myosin I [K10356]
* MYO1C (138162484): myosin I [K10356]
* MYO1D (138162588): myosin I [K10356]
* MYO1G (138163143): myosin I [K10356]
* MYO1F (138167565): myosin I [K10356]
* MYO1E (138169054): myosin I [K10356]
* MYO5C (138169005): myosin V [K10357]
* MYO5A (138169006): myosin V [K10357]
* MYO5B (138174131): myosin V [K10357]
* MYO6 (138145360): myosin VI [K10358]
* MYO7A (138148299): myosin VIIa [K10359]
* MYO9A (138145597): myosin IX [K10360]
* MYO9B (138172341): myosin IX [K10360]
* MYO15B (138152778): myosin XV [K10361]
* MYO15A (138160926): myosin XV [K10361]
* MYO18B (138156532): myosin XVIII [K10362]
* MYO18A (138162518): myosin XVIII [K10362]
* 138142511: F-actin-capping protein subunit alpha [K10364]
* CAPZA1 (138162858): F-actin-capping protein subunit alpha [K10364]
* 138172601: F-actin-capping protein subunit alpha [K10364]
* CAPZA3 (138175588): F-actin-capping protein subunit alpha [K10364]
* CAPZA2 (138176290): F-actin-capping protein subunit alpha [K10364]
* CAPZB (138154415): F-actin-capping protein subunit beta [K10365]
* TNNI1 (138151072): troponin I, slow skeletal muscle [K10371]
* TNNT1 (138168228): troponin T, slow skeletal muscle [K10372]
* TPM1 (138169165): tropomyosin 1 [K10373]
* TPM2 (138162707): tropomyosin 2 [K10374]
* 138172269: tropomyosin 4 [K10375]
* TPM4 (138172368): tropomyosin 4 [K10375]
* TUBD1 (138153772): tubulin delta [K10390]
* TUBE1 (138152934): tubulin epsilon [K10391]
* KIF1C (138142200): kinesin family member 1 [K10392]
* KIF1B (138154521): kinesin family member 1 [K10392]
* KIF1A (138157686): kinesin family member 1 [K10392]
* KIF2B (138145822): kinesin family member 2/24 [K10393]
* 138165048: kinesin family member 2/24 [K10393]
* 138165413: kinesin family member 2/24 [K10393]
* KIF2A (138167471): kinesin family member 2/24 [K10393]
* KIF24 (138172208): kinesin family member 2/24 [K10393]
* KIF3A (138173772): kinesin family member 3A [K10394]
* KIF4A (138141676): kinesin family member 4 [K10395]
* KIF5C (138145112): kinesin family member 5 (plus-end-directed kinesin ATPase) [K10396; EC 5.6.1.3]
* KIF5A (138155159): kinesin family member 5 (plus-end-directed kinesin ATPase) [K10396; EC 5.6.1.3]
* KIF5B (138159987): kinesin family member 5 (plus-end-directed kinesin ATPase) [K10396; EC 5.6.1.3]
* KIF9 (138167169): kinesin family member 6/9 [K10397]
* KIF11 (138169615): kinesin family member 11 [K10398]
* KIF12 (138141822): kinesin family member 12 [K10399]
* KIF15 (138161593): kinesin family member 15 [K10400]
* KIF18A (138163792): kinesin family member 18A [K10401]
* KIF20B (138169600): kinesin family member 20 [K10402]
* KIF20A (138174111): kinesin family member 20 [K10402]
* KIF22 (138142255): kinesin family member 22 [K10403]
* KIF26B (138146993): kinesin family member 26 [K10404]
* KIF26A (138173748): kinesin family member 26 [K10404]
* KIFC1 (138150064): kinesin family member C1 (minus-end-directed kinesin ATPase) [K10405; EC 5.6.1.4]
* 138161315: kinesin family member C1 (minus-end-directed kinesin ATPase) [K10405; EC 5.6.1.4]
* KIFC3 (138160813): kinesin family member C2/C3 [K10406]
* KIFC2 (138168027): kinesin family member C2/C3 [K10406]
* KLC4 (138144594): kinesin light chain [K10407]
* KLC3 (138161938): kinesin light chain [K10407]
* KLC1 (138173737): kinesin light chain [K10407]
* KLC2 (138176180): kinesin light chain [K10407]
* DNAH14 (138141770): dynein axonemal heavy chain [K10408]
* DNAH6 (138145520): dynein axonemal heavy chain [K10408]
* DNAH7 (138147654): dynein axonemal heavy chain [K10408]
* DNAH8 (138150231): dynein axonemal heavy chain [K10408]
* DNAH17 (138152358): dynein axonemal heavy chain [K10408]
* DNAH9 (138152708): dynein axonemal heavy chain [K10408]
* DNAH10 (138156335): dynein axonemal heavy chain [K10408]
* DNAH12 (138158184): dynein axonemal heavy chain [K10408]
* DNAH11 (138161802): dynein axonemal heavy chain [K10408]
* DNAH1 (138167015): dynein axonemal heavy chain [K10408]
* DNAH3 (138167548): dynein axonemal heavy chain [K10408]
* DNAH5 (138171851): dynein axonemal heavy chain [K10408]
* DNAH2 (138174023): dynein axonemal heavy chain [K10408]
* DNAI1 (138172220): dynein axonemal intermediate chain 1 [K10409]
* DNAL1 (138164386): dynein axonemal light chain 1 [K10411]
* DNAL4 (138172999): dynein axonemal light chain 4 [K10412]
* DYNC1H1 (138174052): dynein cytoplasmic 1 heavy chain [K10413]
* DYNC2H1 (138155090): dynein cytoplasmic 2 heavy chain [K10414]
* DYNC1I2 (138155051): dynein cytoplasmic 1 intermediate chain [K10415]
* DYNC1I1 (138165987): dynein cytoplasmic 1 intermediate chain [K10415]
* DYNC2LI1 (138148788): dynein cytoplasmic 2 light intermediate chain [K10417]
* 138143361: dynein light chain 1, cytoplasmic-like [K10418]
* 138143548: dynein light chain 1, cytoplasmic-like [K10418]
* 138153119: dynein light chain 1, cytoplasmic-like [K10418]
* DYNLRB1 (138153465): dynein light chain roadblock-type [K10419]
* DYNLRB2 (138159502): dynein light chain roadblock-type [K10419]
* DYNLT3 (138142398): dynein light chain Tctex-type 1/3 [K10420]
* DYNLT1 (138147774): dynein light chain Tctex-type 1/3 [K10420]
* DCTN2 (138155141): dynactin 2 [K10424]
* DCTN3 (138172226): dynactin 3 [K10425]
* DCTN4 (138172771): dynactin 4 [K10426]
* DCTN5 (138162322): dynactin 5 [K10427]
* DCTN6 (138174609): dynactin 6 [K10428]
* DNAI2 (138152262): dynein axonemal intermediate chain 2 [K11143]
* CENPE (138166190): centromeric protein E [K11498]
* TNNC2 (138141856): troponin C, skeletal muscle [K12042]
* TNNI2 (138177434): troponin I, fast skeletal muscle [K12043]
* TNNI3 (138168239): troponin I, cardiac muscle [K12044]
* TNNT2 (138151069): troponin T, cardiac muscle [K12045]
* TNNT3 (138177426): troponin T, fast skeletal muscle [K12046]
* 138172148: actin, aortic smooth muscle [K12313]
* ACTC1 (138168800): actin, alpha cardiac muscle [K12314]
* ACTG2 (138172958): actin, gamma-enteric smooth muscle [K12315]
* MYO10 (138171837): myosin X [K12559]
* MYL3 (138166963): myosin light chain 3 [K12749]
* MYL4 (138152438): myosin light chain 4 [K12750]
* MYL5 (138149538): myosin regulatory light chain 5 [K12753]
* MYL7 (138149244): myosin regulatory light chain 7 [K12754]
* MYL9 (138153557): myosin regulatory light chain 9 [K12755]
* MYL10 (138162067): myosin regulatory light chain 10 [K12756]
* MYL11 (138158613): fast skeletal myosin light chain 2 [K12758]
* STARD9 (138175258): StAR-related lipid transfer protein 9 [K16491]
* HOOK3 (138152075): protein HOOK3 [K16536]
* ACTR1B (138149060): centractin [K16575]
* ACTR1A (138169413): centractin [K16575]
* ACTR10 (138164204): actin-related protein 10 [K16576]
* BICDL1 (138156524): BICD family-like cargo adapter [K16756]
* BICDL2 (138176387): BICD family-like cargo adapter [K16756]
* 138169071: kinesin family member 23 [K17387]
* MYO16 (138165784): myosin XVI [K17481]
* MYH6 (138168772): myosin heavy chain 6/7 [K17751]
* 138168900: myosin heavy chain 6/7 [K17751]
* KIF13B (138152013): kinesin family member 13 [K17914]
* KIF13A (138164570): kinesin family member 13 [K17914]
* KIF14 (138151059): kinesin family member 14 [K17915]
* KIF16B (138151888): kinesin family member 16B [K17916]
* KIF25 (138147930): kinesin family member 25 [K18627]
* KIF7 (138169273): kinesin family member 7 [K18806]
* KIF3B (138150466): kinesin family member 3B [K20196]
* KIF3C (138149105): kinesin family member 3C [K20197]
* KIF17 (138154010): kinesin family member 17 [K20198]
* MYO7B (138142306): myosin VIIb [K21868]
* KIF21B (138151063): kinesin family member 21 [K24185]
* KIF21A (138165856): kinesin family member 21 [K24185]
* KIF27 (138174888): kinesin family member 27 [K24186]
* DNAI3 (138166095): dynein axonemal intermediate chain 3 [K24722]
* 138164880: dynein axonemal intermediate chain 4 [K24723]
* DNAI4 (138165254): dynein axonemal intermediate chain 4 [K24723]
* KIFAP3 (138166261): kinesin-associated protein 3 [K25388]
* DYNLT2 (138147939): dynein light chain Tctex-type 2 [K25419]
* 138164783: dynein light chain Tctex-type 5 [K25421]
* DYNLT5 (138165156): dynein light chain Tctex-type 5 [K25421]
* MYO19 (138153751): myosin XIX [K25838]
* KIF18B (138152414): kinesin family member 18B [K26156]
* KIF19 (138152558): kinesin family member 19 [K26157]
* 138158678: kinesin family member 19 [K26157]
